A KEGG organism pathway
Organism: Sporosarcina pasteurii (Prokaryotes > Bacteria > Bacilli > Sporosarcina)
Genes are placed on KEGG's reference pathway by orthology. The organism may not use every step.
Only part of this genome's gene assignments is listed here.

[Reactions]
- Chloroacetaldehyde => Chloroacetic acid. Chloroacetaldehyde + NAD+ + H2O <=> Chloroacetic acid + NADH + H+ (R05286, EC 1.2.1.3). Catalysed by aldehyde dehydrogenase (NAD+): E2C16_09500.
- Chloroacetic acid => Glycolate. Chloroacetic acid + H2O <=> Glycolate + Hydrochloric acid (R05287, EC 3.8.1.2). Catalysed by 2-haloacid dehalogenase: E2C16_13965.
- trans-3-Chloroallyl aldehyde => trans-3-Chloroacrylic acid. trans-3-Chloroallyl aldehyde + H2O <=> trans-3-Chloroacrylic acid + 2 H+ (R05237, EC 1.2.1.3). Catalysed by aldehyde dehydrogenase (NAD+): E2C16_09500.
- cis-3-Chloroallyl aldehyde => cis-3-Chloroacrylic acid. cis-3-Chloroallyl aldehyde + H2O <=> cis-3-Chloroacrylic acid + 2 H+ (R05238, EC 1.2.1.3). Catalysed by aldehyde dehydrogenase (NAD+): E2C16_09500.

The pathway described above: Chloroalkane and chloroalkene degradation - Sporosarcina pasteurii
KEGG pathway spae00625
Class: Metabolism > Xenobiotics biodegradation and metabolism
